Chromatin organisation > DNA methylation > ROS1-mediated DNA demethylation
Phyllostachys edulis, MapMan bin assignment (PLAZA 5.0)

Identifier: 12.5.3
Parent bin: Chromatin organisation > DNA methylation
Child terms with annotated genes: Chromatin organisation > DNA methylation > ROS1-mediated DNA demethylation > methylcytosine-specific DNA glycosylase (ROS1) (8); Chromatin organisation > DNA methylation > ROS1-mediated DNA demethylation > ROS1-recruitment complex (6); Chromatin organisation > DNA methylation > ROS1-mediated DNA demethylation > regulatory factor (MEM1) (3)

Chromatin organisation > DNA methylation > ROS1-mediated DNA demethylation > methylcytosine-specific DNA glycosylase (ROS1) (8):
PH02Gene05376, PH02Gene39902, PH02Gene33163, PH02Gene44653, PH02Gene44654, PH02Gene33161, PH02Gene36320, PH02Gene37484

Chromatin organisation > DNA methylation > ROS1-mediated DNA demethylation > ROS1-recruitment complex (6):
- PH02Gene05227
- PH02Gene09096
- PH02Gene32075
- PH02Gene34232
- PH02Gene36071
- PH02Gene49643

Chromatin organisation > DNA methylation > ROS1-mediated DNA demethylation > regulatory factor (MEM1) (3):
- PH02Gene28962
- PH02Gene36744
- PH02Gene17322
